L-threonine degradation via oxydo-reductase pathway in Saccharothrix carnea

Class: Amino-acid degradation. Proteins placed by automatic annotation (unreviewed entries).

Sub-pathway: glycine from L-threonine
Step 1 of 2: L-threonine 3-dehydrogenase (EC 1.1.1.103). Genes: tdh (B0I31_105263, A0A2P8IA23)
  L-threonine + NAD(+) = (2S)-2-amino-3-oxobutanoate + NADH + H(+) [RHEA:13161]
Step 2 of 2: glycine C-acetyltransferase (EC 2.3.1.29). Genes: kbl (B0I31_105264, A0A2P8IA24)
  glycine + acetyl-CoA = (2S)-2-amino-3-oxobutanoate + CoA [RHEA:20736]
